Aromatic amino acid biosynthesis in Candidatus Methanomethylophilus alvus Mx-05

Genome GCF_003711245.1 (Thermoplasmatota); 16 of 23 orthologous groups present.

- AroD, 3-dehydroquinate dehydratase (COG0710; EC 4.2.1.10): BKD89_RS02520 (WP_015504402.1, 431 aa)
- AroE, Shikimate 5-dehydrogenase (COG0169; EC 1.1.1.25): BKD89_RS02520 (WP_015504402.1, 431 aa)
- AroK2, Archaeal shikimate kinase (COG1685; EC 2.7.1.71): BKD89_RS02525 (WP_015504403.1, 271 aa)
- AroA, 5-enolpyruvylshikimate-3-phosphate synthase (COG0128; EC 2.5.1.19): BKD89_RS02530 (WP_015504404.1, 420 aa)
- AroC, Chorismate synthase (COG0082; EC 4.2.3.5): BKD89_RS01645 (WP_164705611.1, 350 aa)
- PheA, Chorismate mutase (COG1605; EC 5.4.99.5): BKD89_RS01640 (WP_015504227.1, 212 aa), BKD89_RS02440 (WP_015504385.1, 97 aa)
- PheA2, Prephenate dehydratase (COG0077; EC 4.2.1.51): BKD89_RS02535 (WP_197736283.1, 184 aa)
- TyrA, Prephenate dehydrogenase (COG0287; EC 1.3.1.12): BKD89_RS00585 (WP_015504026.1, 365 aa)
- TrpE, Anthranilate/para-aminobenzoate synthases component I (COG0147): BKD89_RS03145 (WP_015504524.1, 414 aa), BKD89_RS04585 (WP_015504816.1, 487 aa)
- PabA, Anthranilate/para-aminobenzoate synthase component II (glutamine amidotransferase) (COG0512): BKD89_RS03140 (WP_015504523.1, 190 aa), BKD89_RS04580 (WP_015504815.1, 196 aa)
- TrpD, Anthranilate phosphoribosyltransferase glycosyltransferase domain (COG0547; EC 2.4.2.18): BKD89_RS04575 (WP_015504814.1, 338 aa)
- TrpF, Phosphoribosylanthranilate isomerase (COG0135; EC 5.3.1.24): BKD89_RS04565 (WP_015504812.1, 202 aa)
- TrpC, Indole-3-glycerol phosphate synthase (COG0134; EC 4.1.1.48): BKD89_RS04015 (WP_147525284.1, 160 aa), BKD89_RS04570 (WP_015504813.1, 262 aa)
- TrpA, Tryptophan synthase alpha chain (COG0159; EC 4.2.1.20): BKD89_RS04555 (WP_015504810.1, 258 aa)
- TrpB, Tryptophan synthase beta chain (COG0133; EC 4.2.1.20): BKD89_RS04560 (WP_015504811.1, 396 aa)
- TrpB2, Predicted alternative tryptophan synthase beta-subunit (paralog of TrpB) (COG1350; EC 4.2.1.20): BKD89_RS00125 (WP_022532547.1, 441 aa)
Not found in this genome: AroGA (COG2876), AroG1 (COG0722), AroG2 (COG3200), AroB (COG0337), AroQ (COG0757), AroK (COG0703), AroH (COG4401)
